Pathway: Morphine addiction - Papio anubis (olive baboon)
KEGG pathway panu05032
Organism: Papio anubis (olive baboon) (Eukaryotes > Animals > Mammals > Primates)
Genes are placed on KEGG's reference pathway by orthology. The organism may not use every step.
Class: Human Diseases > Substance dependence

Interactions and regulation (reference wiring, genes placed by orthology):
* Key: -> activation, -| inhibition, => induced expression, =| repressed expression, --- binding, -+- dissociation, ..> indirect effect, -/- lost interaction, ... state change.
* 4-Aminobutanoate -> GABRA6 group (GABRA6, GABRA1, GABRA5, GABRA2, GABRA4, GABRB1, GABRB2, GABRB3, GABRG2, GABRG3, GABRG1, GABRD, GABRE, GABRQ, GABRP, GABRR1, GABRR2, GABRR3, 100997111 [GABRA], 116272845 [GABRA]); GABBR1/GABBR2
* GABBR1/GABBR2 -> GNAI3 group (GNAI3, GNAI2, GNAI1, GNAO1, GNB1, GNB2, GNB3, GNB4, GNB5, GNG2, GNG3, GNG4, GNG5, GNG7, GNG8, GNG10, GNG11, GNG12, GNGT1, GNGT2, 116275838 [GNB5], 101000991 [GNG5])
* GNAI3 group -> KCNJ6
* Morphine sulfate (USP)/Morphine hydrochloride hydrate (JP19)/Morphine (BAN) -> OPRM1
* OPRM1 -> GNAI3 group
* GNAI3 group -> KCNJ3 group (KCNJ3, KCNJ6, KCNJ9, KCNJ5)
* GNAI3 group -| ADCY1 group (ADCY1, ADCY2, ADCY3, ADCY4, ADCY5, ADCY6, ADCY7, ADCY8, ADCY9); CACNA1A
* ADCY1 group -> 3',5'-Cyclic AMP
* 3',5'-Cyclic AMP -> PRKACA/PRKACB/PRKACG
* GRK3 group (GRK3, GRK2, GRK6, GRK4, GRK5) -> OPRM1 (phosphorylation)
* OPRM1 -> 101006785 [GNAS]/103887915 [GNAS]
* GNAI3 group -> ADCY1 group
* PRKACA/PRKACB/PRKACG -> GNAI3 group (phosphorylation)
* 101006785 [GNAS]/103887915 [GNAS] -> ADCY1 group
* Dopamine -> DRD1
* DRD1 -> 101006785 [GNAS]/103887915 [GNAS]
* ARRB1/ARRB2 --- OPRM1
* PRKCA/PRKCB/PRKCG -> ADCY1 group
* PRKCA/PRKCB/PRKCG -> GNAI3 group (phosphorylation)
* Adenosine -> ADORA1

Genes:
* GRK3 (101003424): beta-adrenergic receptor kinase 2 isoform X1 [K00910; EC 2.7.11.15]
* GRK2 (101017434): beta-adrenergic receptor kinase 1 isoform X3 [K00910; EC 2.7.11.15]
* PRKCA (101016532): protein kinase C alpha type isoform X4 [K02677; EC 2.7.11.13]
* DRD1 (101010595): dopamine receptor D1 [K04144]
* OPRM1 (101002337): mu-type opioid receptor isoform X1 [K04215]
* ADORA1 (101000554): adenosine receptor A1 [K04265]
* CACNA1A (101013922): voltage-dependent P/Q-type calcium channel subunit alpha-1A isoform X1 [K04344]
* PRKACA (101020553): cAMP-dependent protein kinase catalytic subunit alpha isoform X2 [K04345; EC 2.7.11.11]
* PRKACB (101026251): cAMP-dependent protein kinase catalytic subunit beta isoform X15 [K04345; EC 2.7.11.11]
* PRKACG (101026282): cAMP-dependent protein kinase catalytic subunit gamma [K04345; EC 2.7.11.11]
* GNG12 (101015176): guanine nucleotide-binding protein G(I)/G(S)/G(O) subunit gamma-12 [K04347]
* ARRB1 (101000328): beta-arrestin-1 isoform X1 [K04439]
* ARRB2 (101014965): LOW QUALITY PROTEIN: beta-arrestin-2 [K04439]
* GNAO1 (101018328): guanine nucleotide-binding protein G(o) subunit alpha isoform X2 [K04534]
* GNB1 (101016713): guanine nucleotide-binding protein G(I)/G(S)/G(T) subunit beta-1 isoform X1 [K04536]
* GNB2 (101017982): guanine nucleotide-binding protein G(I)/G(S)/G(T) subunit beta-2 [K04537]
* GNB4 (101003812): guanine nucleotide-binding protein subunit beta-4 isoform X1 [K04538]
* GNB5 (101004338): guanine nucleotide-binding protein subunit beta-5 [K04539]
* 116275838: guanine nucleotide-binding protein subunit beta-5 [K04539]
* GNG3 (101009143): guanine nucleotide-binding protein G(I)/G(S)/G(O) subunit gamma-3 [K04540]
* GNG4 (101024158): guanine nucleotide-binding protein G(I)/G(S)/G(O) subunit gamma-4 [K04541]
* GNG5 (100997854): guanine nucleotide-binding protein G(I)/G(S)/G(O) subunit gamma-5 [K04542]
* 101000991: guanine nucleotide-binding protein G(I)/G(S)/G(O) subunit gamma-5 [K04542]
* GNG7 (101012463): guanine nucleotide-binding protein G(I)/G(S)/G(O) subunit gamma-7 [K04543]
* GNG8 (108583299): guanine nucleotide-binding protein G(I)/G(S)/G(O) subunit gamma-8 [K04544]
* GNG10 (101004170): guanine nucleotide-binding protein G(I)/G(S)/G(O) subunit gamma-10 [K04545]
* GNG11 (101006936): guanine nucleotide-binding protein G(I)/G(S)/G(O) subunit gamma-11 [K04546]
* GNGT1 (101008105): guanine nucleotide-binding protein G(T) subunit gamma-T1 [K04548]
* GNGT2 (101021341): guanine nucleotide-binding protein G(I)/G(S)/G(O) subunit gamma-T2 [K04549]
* GABBR1 (101011518): gamma-aminobutyric acid type B receptor subunit 1 isoform X1 [K04615]
* GABBR2 (101021210): gamma-aminobutyric acid type B receptor subunit 2 isoform X1 [K04615]
* GNAI3 (101011013): guanine nucleotide-binding protein G(i) subunit alpha [K04630]
* GNAI2 (101011251): guanine nucleotide-binding protein G(i) subunit alpha-2 isoform X1 [K04630]
* GNAI1 (101020528): guanine nucleotide-binding protein G(i) subunit alpha-1 isoform X1 [K04630]
* 101006785: guanine nucleotide-binding protein G(s) subunit alpha [K04632]
* 103887915: guanine nucleotide-binding protein G(s) subunit alpha [K04632]
* KCNJ3 (100999253): G protein-activated inward rectifier potassium channel 1 [K04997]
* KCNJ5 (101001253): G protein-activated inward rectifier potassium channel 4 isoform X3 [K04999]
* KCNJ6 (101007744): G protein-activated inward rectifier potassium channel 2 [K05000]
* KCNJ9 (103877135): G protein-activated inward rectifier potassium channel 3 isoform X3 [K05002]
* 100997111: gamma-aminobutyric acid receptor subunit alpha-3 [K05175]
* GABRA6 (101003983): gamma-aminobutyric acid receptor subunit alpha-6 isoform X1 [K05175]
* GABRA1 (101004333): gamma-aminobutyric acid receptor subunit alpha-1 [K05175]
* GABRA5 (101019293): gamma-aminobutyric acid receptor subunit alpha-5 [K05175]
* GABRA2 (101024782): gamma-aminobutyric acid receptor subunit alpha-2 isoform X6 [K05175]
* GABRA4 (101026187): gamma-aminobutyric acid receptor subunit alpha-4 [K05175]
* 116272845: gamma-aminobutyric acid receptor subunit alpha-5-like [K05175]
* GABRB1 (100997552): gamma-aminobutyric acid receptor subunit beta-1 isoform X1 [K05181]
* GABRB2 (101003052): gamma-aminobutyric acid receptor subunit beta-2 isoform X1 [K05181]
* GABRB3 (101019861): gamma-aminobutyric acid receptor subunit beta-3 isoform X1 [K05181]
* GABRD (101018968): gamma-aminobutyric acid receptor subunit delta [K05184]
* GABRE (101025991): gamma-aminobutyric acid receptor subunit epsilon isoform X1 [K05185]
* GABRG2 (101005608): gamma-aminobutyric acid receptor subunit gamma-2 isoform X2 [K05186]
* GABRG3 (101021381): gamma-aminobutyric acid receptor subunit gamma-3 isoform X1 [K05186]
* GABRG1 (101024421): gamma-aminobutyric acid receptor subunit gamma-1 [K05186]
* GABRP (101020445): gamma-aminobutyric acid receptor subunit pi [K05189]
* GABRR1 (101003252): gamma-aminobutyric acid receptor subunit rho-1 [K05190]
* GABRR2 (101004305): gamma-aminobutyric acid receptor subunit rho-2 [K05190]
* GABRR3 (101015883): gamma-aminobutyric acid receptor subunit rho-3 [K05190]
* GABRQ (100999093): gamma-aminobutyric acid receptor subunit theta [K05192]
* GNB3 (100997846): guanine nucleotide-binding protein G(I)/G(S)/G(T) subunit beta-3 [K07825]
* GNG2 (101011441): guanine nucleotide-binding protein G(I)/G(S)/G(O) subunit gamma-2 [K07826]
* ADCY1 (100998237): adenylate cyclase type 1 [K08041; EC 4.6.1.1]
* ADCY2 (101006754): adenylate cyclase type 2 isoform X1 [K08042; EC 4.6.1.1]
* ADCY3 (101006469): adenylate cyclase type 3 isoform X1 [K08043; EC 4.6.1.1]
* ADCY4 (101021139): adenylate cyclase type 4 isoform X1 [K08044; EC 4.6.1.1]
* ADCY5 (101014828): adenylate cyclase type 5 [K08045; EC 4.6.1.1]
* ADCY6 (101008785): adenylate cyclase type 6 isoform X3 [K08046; EC 4.6.1.1]
* ADCY7 (101000833): adenylate cyclase type 7 isoform X1 [K08047; EC 4.6.1.1]
* ADCY8 (101007115): adenylate cyclase type 8 isoform X3 [K08048; EC 4.6.1.1]
* ADCY9 (101004325): adenylate cyclase type 9 isoform X2 [K08049; EC 4.6.1.1]
* GRK6 (101000030): G protein-coupled receptor kinase 6 isoform X1 [K08291; EC 2.7.11.16]
* GRK4 (101001106): G protein-coupled receptor kinase 4 isoform X13 [K08291; EC 2.7.11.16]
* GRK5 (101025057): G protein-coupled receptor kinase 5 isoform X3 [K08291; EC 2.7.11.16]
* PDE4B (101006354): cAMP-specific 3',5'-cyclic phosphodiesterase 4B isoform X1 [K13293; EC 3.1.4.53]
* 101010706: cAMP-specific 3',5'-cyclic phosphodiesterase 4C isoform X1 [K13293; EC 3.1.4.53]
* PDE4D (101014897): cAMP-specific 3',5'-cyclic phosphodiesterase 4D isoform X1 [K13293; EC 3.1.4.53]
* PDE4A (101024553): cAMP-specific 3',5'-cyclic phosphodiesterase 4A isoform X1 [K13293; EC 3.1.4.53]
* PDE3B (101019574): cGMP-inhibited 3',5'-cyclic phosphodiesterase B isoform X1 [K13296; EC 3.1.4.17]
* PDE11A (101024488): dual 3',5'-cyclic-AMP and -GMP phosphodiesterase 11A isoform X1 [K13298; EC 3.1.4.17, 3.1.4.35]
* PDE1B (101005995): calcium/calmodulin-dependent 3',5'-cyclic nucleotide phosphodiesterase 1B isoform X1 [K13755; EC 3.1.4.17]
* PDE1A (101008197): calcium/calmodulin-dependent 3',5'-cyclic nucleotide phosphodiesterase 1A isoform X8 [K13755; EC 3.1.4.17]
* 101024526: calcium/calmodulin-dependent 3',5'-cyclic nucleotide phosphodiesterase 1C isoform X1 [K13755; EC 3.1.4.17]
* SLC32A1 (101015973): vesicular inhibitory amino acid transporter [K15015]
* PDE2A (101007980): cGMP-dependent 3',5'-cyclic phosphodiesterase isoform X1 [K18283; EC 3.1.4.17]
* PDE7B (101006856): cAMP-specific 3',5'-cyclic phosphodiesterase 7B isoform X1 [K18436; EC 3.1.4.53]
* PDE7A (101024115): high affinity cAMP-specific 3',5'-cyclic phosphodiesterase 7A isoform X1 [K18436; EC 3.1.4.53]
* PDE8A (101004557): high affinity cAMP-specific and IBMX-insensitive 3',5'-cyclic phosphodiesterase 8A isoform X5 [K18437; EC 3.1.4.53]
* PDE8B (101015242): high affinity cAMP-specific and IBMX-insensitive 3',5'-cyclic phosphodiesterase 8B isoform X1 [K18437; EC 3.1.4.53]
* PDE10A (101016774): cAMP and cAMP-inhibited cGMP 3',5'-cyclic phosphodiesterase 10A isoform X8 [K18438; EC 3.1.4.17, 3.1.4.35]
* PDE3A (101002044): cGMP-inhibited 3',5'-cyclic phosphodiesterase A isoform X1 [K19021; EC 3.1.4.17]
* PRKCB (101009865): protein kinase C beta type isoform X1 [K19662; EC 2.7.11.13]
* PRKCG (100137333): protein kinase C gamma type [K19663; EC 2.7.11.13]
